Organism: Paracoccus solventivorans. Proteins placed by automatic annotation (unreviewed entries).

Sub-pathway: N(2)-acetyl-L-ornithine from L-glutamate
Step 1 of 4: amino-acid N-acetyltransferase (EC 2.3.1.1); glutamate N-acetyltransferase (EC 2.3.1.35). Genes: argJ (SAMN05444389_1136, A0A1M7JMS5)
  L-glutamate + acetyl-CoA = N-acetyl-L-glutamate + CoA + H(+) [RHEA:24292]
  N(2)-acetyl-L-ornithine + L-glutamate = N-acetyl-L-glutamate + L-ornithine [RHEA:15349]
Step 2 of 4: acetylglutamate kinase (EC 2.7.2.8). Genes: argB (SAMN05444389_101663, A0A1M7DZ70)
  N-acetyl-L-glutamate + ATP = N-acetyl-L-glutamyl 5-phosphate + ADP [RHEA:14629]
Step 3 of 4: N-acetyl-gamma-glutamyl-phosphate reductase (EC 1.2.1.38). Genes: argC (SAMN05444389_10789, A0A1M7HYC2)
  N-acetyl-L-glutamate 5-semialdehyde + phosphate + NADP(+) = N-acetyl-L-glutamyl 5-phosphate + NADPH + H(+) [RHEA:21588]
Step 4 of 4: acetylornithine transaminase (EC 2.6.1.11). Genes: argD (SAMN05444389_10543, A0A1M7GYF2)
  N(2)-acetyl-L-ornithine + 2-oxoglutarate = N-acetyl-L-glutamate 5-semialdehyde + L-glutamate [RHEA:18049]

Sub-pathway: carbamoyl phosphate from bicarbonate
Step 1 of 1: carbamoyl-phosphate synthase (glutamine-hydrolyzing) (EC 6.3.5.5). Genes: carA (SAMN05444389_101151, A0A1M7D5C9)
  hydrogencarbonate + L-glutamine + 2 ATP + H2O = carbamoyl phosphate + L-glutamate + 2 ADP + phosphate + 2 H(+) [RHEA:18633]
  L-glutamine + H2O = L-glutamate + NH4(+) [RHEA:15889]
Step 1 of 1: carbamoyl-phosphate synthase (glutamine-hydrolyzing) (EC 6.3.5.5); carbamoyl-phosphate synthase (ammonia) (EC 6.3.4.16). Genes: carB (SAMN05444389_103327, A0A1M7G031)
  hydrogencarbonate + L-glutamine + 2 ATP + H2O = carbamoyl phosphate + L-glutamate + 2 ADP + phosphate + 2 H(+) [RHEA:18633]
  hydrogencarbonate + NH4(+) + 2 ATP = carbamoyl phosphate + 2 ADP + phosphate + 2 H(+) [RHEA:18029]

Sub-pathway: L-arginine from L-ornithine and carbamoyl phosphate
Step 2 of 3: argininosuccinate synthase (EC 6.3.4.5). Genes: argG (SAMN05444389_101658, A0A1M7DYY1)
  L-citrulline + L-aspartate + ATP = 2-(N(omega)-L-arginino)succinate + AMP + diphosphate + H(+) [RHEA:10932]
Step 3 of 3: argininosuccinate lyase (EC 4.3.2.1). Genes: argH (SAMN05444389_106193, A0A1M7HNC0)
  2-(N(omega)-L-arginino)succinate = fumarate + L-arginine [RHEA:24020]

Pathway: L-arginine biosynthesis (amino-acid biosynthesis) in Paracoccus solventivorans.
